Organism: Actinomadura luteofluorescens. Proteins placed by automatic annotation (unreviewed entries).

Sub-pathway: pyridoxine 5'-phosphate from D-erythrose 4-phosphate
Step 3 of 5: phosphoserine transaminase (EC 2.6.1.52). Genes: serC (BJY14_003075, A0A7Y9JFE7)
  4-(phosphooxy)-L-threonine + 2-oxoglutarate = (R)-3-hydroxy-2-oxo-4-phosphooxybutanoate + L-glutamate [RHEA:16573]
  O-phospho-L-serine + 2-oxoglutarate = 3-phosphooxypyruvate + L-glutamate [RHEA:14329]

Pathway: pyridoxine 5'-phosphate biosynthesis (cofactor biosynthesis) in Actinomadura luteofluorescens.
